Glutathione metabolism - Myotis myotis (greater mouse-eared bat)
KEGG pathway mmyo00480
Organism: Myotis myotis (greater mouse-eared bat) (Eukaryotes > Animals > Mammals > Chiroptera)
Projected from a reference pathway through KEGG orthologs, so not all of it need apply to this organism.
Class: Metabolism > Metabolism of other amino acids

[Glutathione biosynthesis, glutamate => glutathione (module M00118, complete in this genome)]
(1) L-Glutamate => gamma-L-Glutamyl-L-cysteine. ATP + L-Glutamate + L-Cysteine <=> ADP + Orthophosphate + gamma-L-Glutamyl-L-cysteine (R00894, EC 6.3.2.2). Catalysed by glutamate---cysteine ligase catalytic subunit: GCLC (118659839); glutamate---cysteine ligase regulatory subunit: GCLM (118675461).
(2) gamma-L-Glutamyl-L-cysteine => Glutathione. ATP + gamma-L-Glutamyl-L-cysteine + Glycine <=> ADP + Orthophosphate + Glutathione (R00497, EC 6.3.2.3). Catalysed by glutathione synthase: GSS (118663750).

[Further reactions]
- gamma-L-Glutamyl-L-cysteine => L-Cysteine + 5-Oxoproline. gamma-L-Glutamyl-L-cysteine <=> 5-Oxoproline + L-Cysteine (R02743, EC 4.3.2.9). Catalysed by gamma-glutamylcyclotransferase: GGCT (118666061).
- 5-Oxoproline => L-Glutamate. ATP + 5-Oxoproline + 2 H2O <=> ADP + Orthophosphate + L-Glutamate (R00251, EC 3.5.2.9). Catalysed by 5-oxoprolinase (ATP-hydrolysing): OPLAH (118653130).
- NADPH + Glutathione disulfide => NADP+ + Glutathione. 2 Glutathione + NADP+ <=> Glutathione disulfide + NADPH + H+ (R00115, EC 1.8.1.7). Catalysed by glutathione reductase (NADPH): GSR (118650808).
- Glutathione => Glutathione disulfide. Hydrogen peroxide + 2 Glutathione <=> Glutathione disulfide + 2 H2O (R00274, EC 1.11.1.9). Catalysed by glutathione peroxidase: GPX2 (118656502), GPX8 (118656959), GPX3 (118658304), 118659650, GPX1 (118668481), GPX7 (118675203).
- Glutathione => Cys-Gly + L-Glutamate. Glutathione + H2O <=> Cys-Gly + L-Glutamate (R00494, EC 3.4.19.13). Catalysed by gamma-glutamyltranspeptidase / glutathione hydrolase: GGT7 (118663620), GGT6 (118671994); gamma-glutamyltranspeptidase / glutathione hydrolase / leukotriene-C4 hydrolase: GGT5 (118655511), 118655532.
- Cys-Gly => Glycine + L-Cysteine. Cys-Gly + H2O <=> L-Cysteine + Glycine (R00899, EC 3.4.11.1, 3.4.11.2). Catalysed by aminopeptidase N: ANPEP (118679251); cytosol aminopeptidase: LAP3 (118667074).
- Glutathione + L-Amino acid => (5-L-Glutamyl)-L-amino acid + Cys-Gly. Glutathione + L-Amino acid <=> Cys-Gly + (5-L-Glutamyl)-L-amino acid (R01262, EC 2.3.2.2). Catalysed by gamma-glutamyltranspeptidase / glutathione hydrolase: GGT7, GGT6; gamma-glutamyltranspeptidase / glutathione hydrolase / leukotriene-C4 hydrolase: GGT5, 118655532.
- (5-L-Glutamyl)-L-amino acid <=> 5-Oxoproline + L-Amino acid (R03749, EC 4.3.2.9). Catalysed by gamma-glutamylcyclotransferase: GGCT.
- Glutathione => Glutathione disulfide. Insulin + 2 Glutathione <=> Reduced insulin + Glutathione disulfide (R02824, EC 1.8.4.2). Catalysed by protein-disulfide reductase (glutathione): TXNDC12 (118675278).
- Glutathione => Glutathione disulfide. Lipid hydroperoxide + 2 Glutathione <=> Lipid + Glutathione disulfide + 2 H2O (R03167, EC 1.11.1.12). Catalysed by phospholipid-hydroperoxide glutathione peroxidase: GPX4 (118659354).
- RX + Glutathione => R-S-Glutathione. RX + Glutathione <=> Halide + R-S-Glutathione (R03522, EC 2.5.1.18). Catalysed by glutathione S-transferase: MGST1 (118650895), 118655504, 118655505, 118655507, 118655524, MGST2 (118659150), 118660224, 118660225, 118660338, 118660339, 118660483, 118660484, GSTO1 (118669765), GSTO2 (118669766), MGST3 (118673065), GSTM3 (118673257), 118673261; prostaglandin-H2 D-isomerase / glutathione transferase: HPGDS (118655408); glutathione S-transferase kappa 1: GSTK1 (118666313); glutathione S-transferase P: GSTP1 (118665212); glutathione transferase: LANCL1 (118661402).
- R-S-Glutathione => R-S-Cysteinylglycine + L-Glutamate. R-S-Glutathione + H2O <=> R-S-Cysteinylglycine + L-Glutamate (R03916, EC 2.3.2.2). Catalysed by gamma-glutamyltranspeptidase / glutathione hydrolase: GGT7, GGT6; gamma-glutamyltranspeptidase / glutathione hydrolase / leukotriene-C4 hydrolase: GGT5, 118655532.
- R-S-Cysteinylglycine => S-Substituted L-cysteine + Glycine. R-S-Cysteinylglycine + H2O <=> S-Substituted L-cysteine + Glycine (R04951, EC 3.4.11.1, 3.4.11.2). Catalysed by aminopeptidase N: ANPEP; cytosol aminopeptidase: LAP3.
- S-Substituted L-cysteine + Acetyl-CoA => S-Substituted N-acetyl-L-cysteine. Acetyl-CoA + S-Substituted L-cysteine <=> CoA + S-Substituted N-acetyl-L-cysteine (R04950, EC 2.3.1.80). Catalysed by N-acetyltransferase 8: TPRKB (118668852), 118668853, 118674545.
- Glutathione => Glutathione disulfide. Protein dithiol + Glutathione disulfide <=> Protein disulfide + 2 Glutathione (R03915, EC 1.8.4.2). Catalysed by protein-disulfide reductase (glutathione): TXNDC12.
- Glutathione <=> Cys-Gly + 5-Oxoproline (R11861, EC 4.3.2.7). Catalysed by glutathione-specific gamma-glutamylcyclotransferase: CHAC1 (118650016), CHAC2 (118669010).
- Glutathione => Glutathione disulfide. 2 Glutathione + ROOH <=> Glutathione disulfide + H2O + ROH (R12578, EC 1.11.1.27). Catalysed by peroxiredoxin 6: 118668603, PRDX6 (118672974).
- Spermidine => Spermine. S-Adenosylmethioninamine + Spermidine <=> 5'-Methylthioadenosine + Spermine (R02869, EC 2.5.1.22). Catalysed by spermine synthase: SMS (118653959), 118677002.
- Tryparedoxin => Tryparedoxin disulfide. 2'-Deoxyribonucleoside diphosphate + Tryparedoxin disulfide + H2O <=> Ribonucleoside diphosphate + Tryparedoxin (R08363, EC 1.17.4.1). Catalysed by ribonucleoside-diphosphate reductase subunit M1: RRM1 (118664723); ribonucleoside-diphosphate reductase subunit M2: RRM2 (118669285), RRM2B (118670686).
- Trypanothione => Trypanothione disulfide. 2'-Deoxyribonucleoside diphosphate + Trypanothione disulfide + H2O <=> Ribonucleoside diphosphate + Trypanothione (R08364, EC 1.17.4.1). Catalysed by ribonucleoside-diphosphate reductase subunit M1: RRM1; ribonucleoside-diphosphate reductase subunit M2: RRM2, RRM2B.
- NADP+ => NADPH. Isocitrate + NADP+ <=> 2-Oxoglutarate + CO2 + NADPH + H+ (R00267, EC 1.1.1.42). Catalysed by isocitrate dehydrogenase: IDH1 (118661213), IDH2 (118679247).
- NADP+ => NADPH. 6-Phospho-D-gluconate + NADP+ <=> D-Ribulose 5-phosphate + CO2 + NADPH + H+ (R01528, EC 1.1.1.44). Catalysed by 6-phosphogluconate dehydrogenase: PGD (118677606).
- NADP+ => NADPH. beta-D-Glucose 6-phosphate + NADP+ <=> D-Glucono-1,5-lactone 6-phosphate + NADPH + H+ (R02736, EC 1.1.1.363, 1.1.1.49). Catalysed by glucose-6-phosphate 1-dehydrogenase: G6PD (118653689), 118671229.
- L-Ornithine => Putrescine. L-Ornithine <=> Putrescine + CO2 (R00670, EC 4.1.1.17). Catalysed by ornithine decarboxylase: 118661886, ODC1 (118669283), 118676563, 118676564.
- Putrescine => Spermidine. S-Adenosylmethioninamine + Putrescine <=> 5'-Methylthioadenosine + Spermidine (R01920, EC 2.5.1.16). Catalysed by spermidine synthase: SRM (118676192).
- Cadaverine => Aminopropylcadaverine. S-Adenosylmethioninamine + Cadaverine <=> 5'-Methylthioadenosine + Aminopropylcadaverine (R08359, EC 2.5.1.16). Catalysed by spermidine synthase: SRM.

[Modules complete in this genome]
- Glutathione biosynthesis, glutamate => glutathione (M00118)
